2-deoxy-D-ribose 1-phosphate degradation in Xenorhabdus koppenhoeferi

Class: Carbohydrate degradation. Proteins placed by automatic annotation (unreviewed entries).

Sub-pathway: D-glyceraldehyde 3-phosphate and acetaldehyde from 2-deoxy-alpha-D-ribose 1-phosphate
Step 2 of 2: deoxyribose-phosphate aldolase (EC 4.1.2.4). Genes: deoC (SAMN05421784_11235, A0A1I7H9P7)
  2-deoxy-D-ribose 5-phosphate = D-glyceraldehyde 3-phosphate + acetaldehyde [RHEA:12821]
